Tetrahydrofolate interconversion in Streptomyces nanshensis

Class: One-carbon metabolism. Proteins placed by automatic annotation (unreviewed entries).

Member: glycine hydroxymethyltransferase (EC 2.1.2.1). Genes: glyA (AN218_09235, A0A1E7L7V2), glyA (AN221_21505, A0A1E7LR40), glyA (AN221_04735, A0A1E7M001)
  (6R)-5,10-methylene-5,6,7,8-tetrahydrofolate + glycine + H2O = (6S)-5,6,7,8-tetrahydrofolate + L-serine [RHEA:15481]
Member: methylenetetrahydrofolate reductase (NADH) (EC 1.5.1.54); methylenetetrahydrofolate reductase [NAD(P)H] (EC 1.5.1.20). Genes: AN218_21615 (A0A1E7L059), AN221_27945 (A0A1E7LMA3)
  (6S)-5-methyl-5,6,7,8-tetrahydrofolate + NAD(+) = (6R)-5,10-methylene-5,6,7,8-tetrahydrofolate + NADH + H(+) [RHEA:19821]
Member: methylenetetrahydrofolate dehydrogenase (NADP(+)) (EC 1.5.1.5); methenyltetrahydrofolate cyclohydrolase (EC 3.5.4.9). Genes: folD (AN218_02805, A0A1E7LC94)
  (6R)-5,10-methylene-5,6,7,8-tetrahydrofolate + NADP(+) = (6R)-5,10-methenyltetrahydrofolate + NADPH [RHEA:22812]
  (6R)-5,10-methenyltetrahydrofolate + H2O = (6R)-10-formyltetrahydrofolate + H(+) [RHEA:23700]
Member: methenyltetrahydrofolate cyclohydrolase (EC 3.5.4.9); methylenetetrahydrofolate dehydrogenase (NADP(+)) (EC 1.5.1.5). Genes: folD (AN221_43255, A0A1E7LFF3)
  (6R)-5,10-methenyltetrahydrofolate + H2O = (6R)-10-formyltetrahydrofolate + H(+) [RHEA:23700]
  (6R)-5,10-methylene-5,6,7,8-tetrahydrofolate + NADP(+) = (6R)-5,10-methenyltetrahydrofolate + NADPH [RHEA:22812]
